Organism: Trichophyton verrucosum HKI 0517. Proteins placed by automatic annotation (unreviewed entries).

Member: sphingolipid 4-desaturase (EC 1.14.19.17). Genes: TRV_03635 (D4D945)
  an N-acylsphinganine + 2 Fe(II)-[cytochrome b5] + O2 + 2 H(+) = an N-acylsphing-4-enine + 2 Fe(III)-[cytochrome b5] + 2 H2O [RHEA:46544]
Other members. Genes: TRV_00353 (D4CZW0), TRV_03106 (D4D7M3), TRV_05169 (D4DDF8)

Pathway: sphingolipid metabolism (lipid metabolism) in Trichophyton verrucosum HKI 0517.
